Lipoprotein biosynthesis (signal peptide cleavage) in Cecembia calidifontis

Class: Protein modification. Proteins placed by automatic annotation (unreviewed entries).

Other members. Genes: lspA (BC751_1429, A0A4Q7P8J6)
